Cofactor and Prosthetic Group Biosynthesis in Haloferax mediterranei ATCC 33500
Subsystem of KBase model GCF_000306765.2, a genome-scale metabolic model of Haloferax mediterranei ATCC 33500. It holds 5 reactions and 4 genes.
The model file names no subsystems; reactions are grouped by the subsystem or pathway that their identifiers have in BiGG, VMH, KEGG or MetaCyc, so a group may be only a fragment of its pathway.

reaction | equation | compartment | EC | gene rule | PMID
Biotin synthase | S-Adenosyl-L-methionine + S + Dethiobiotin -> L-Methionine + H+ + BIOT + 5'-Deoxyadenosine | cytosol | 2.8.1.6 | bioB | -
S-adenosylmethione:2-demethylmenaquinone methyltransferase | S-Adenosyl-L-methionine + 2-Demethylmenaquinone 8 -> S-Adenosyl-homocysteine + H+ + Menaquinone 8 | cytosol | - | HFX_RS08840 | -
Cobalt-precorrin-2 C(20)-methyltransferase | S-Adenosyl-L-methionine + 2 H+ + Cobalt-precorrin 2 <-> S-Adenosyl-homocysteine + Cobalt-precorrin 3 | cytosol | 2.1.1.151 | HFX_RS15765 | -
thiazole phosphate synthesis | ATP + L-Tyrosine + L-Cysteine + 1-deoxy-D-xylulose5-phosphate -> H2O + CO2 + PPi + AMP + L-Alanine + 2 H+ + 4-Methyl-5--2-phosphoethyl-thiazole + 4-Hydroxy-benzylalcohol | cytosol | - | ubaA | -
4-amino-2-methyl-5-phosphomethylpyrimidine synthetase | H2O + NAD + AIR -> NADH + 2 Formate + 4 H+ + 4-Amino-5-phosphomethyl-2-methylpyrimidine | cytosol | - | - | -